Thiamine biosynthesis in Dissulfurimicrobium hydrothermale Sh68

Genome GCF_022026155.1 (Other_Bacteria); 5 of 11 orthologous groups present.

- ThiC, 4-amino-2-methyl-5-hydroxymethylpyrimidine (HMP) synthase ThiC (COG0422; EC 4.1.99.17): LGS26_RS00330 (WP_237888716.1, 437 aa), LGS26_RS04000 (WP_237889376.1, 435 aa)
  5-amino-1-(5-phospho-beta-D-ribosyl)imidazole + S-adenosyl-L-methionine = 4-amino-2-methyl-5-(phosphooxymethyl)pyrimidine + CO + 5'-deoxyadenosine + formate + L-methionine + 3 H(+)
- ThiD, Hydroxymethylpyrimidine/phosphomethylpyrimidine kinase (COG0351; EC 2.7.1.49;EC 2.7.4.7): LGS26_RS00335 (WP_237888717.1, 452 aa)
  4-amino-5-hydroxymethyl-2-methylpyrimidine + ATP = 4-amino-2-methyl-5-(phosphooxymethyl)pyrimidine + ADP + H(+); 4-amino-2-methyl-5-(phosphooxymethyl)pyrimidine + ATP = 4-amino-2-methyl-5-(diphosphooxymethyl)pyrimidine + ADP
- ThiH, 2-iminoacetate synthase ThiH (COG1060; EC 4.1.99.19): LGS26_RS06785 (WP_237888137.1, 361 aa), LGS26_RS06790 (WP_237888138.1, 356 aa)
  L-tyrosine + S-adenosyl-L-methionine + NADPH = 2-iminoacetate + 4-methylphenol + 5'-deoxyadenosine + L-methionine + NADP(+)
- ThiL, Thiamine monophosphate kinase (COG0611; EC 2.7.4.16): LGS26_RS05070 (WP_237887547.1, 345 aa)
  thiamine phosphate + ATP = thiamine diphosphate + ADP
- ThiR, Thiamin biosynthesis enzyme, contains thiamin monophosphate synthase domain (COG1992): LGS26_RS00335 (WP_237888717.1, 452 aa)
Not found in this genome: ThiS (COG2104), ThiE (COG0352), ThiI (COG0301), ThiG (COG2022), ThiM (COG2145), ThiN (COG1564)
